# Cellular respiration > oxidative phosphorylation > cytochrome c oxidase complex > core components > component COX6b

Organism: Beta vulgaris
Source: MapMan bin assignment (PLAZA 5.0)

Genes assigned to this bin (2):
- EL10Ac1g01157
- EL10Ac8g18877

Identifier: 2.4.5.1.7
Parent bin: Cellular respiration > oxidative phosphorylation > cytochrome c oxidase complex > core components
